Organism: Photobacterium marinum. Proteins placed by automatic annotation (unreviewed entries).

Sub-pathway: 2-hydroxy-3-oxobutyl phosphate from D-ribulose 5-phosphate
Step 1 of 1: 3,4-dihydroxy-2-butanone-4-phosphate synthase (EC 4.1.99.12). Genes: ribB (C942_01790, L8JAH1), ribB (C942_00812, L8JEA1)
  D-ribulose 5-phosphate = (2S)-2-hydroxy-3-oxobutyl phosphate + formate + H(+) [RHEA:18457]

Sub-pathway: 5-amino-6-(D-ribitylamino)uracil from GTP
Step 1 of 4: GTP cyclohydrolase II (EC 3.5.4.25). Genes: ribA (C942_00076, L8JJX2)
  GTP + 4 H2O = 2,5-diamino-6-hydroxy-4-(5-phosphoribosylamino)-pyrimidine + formate + 2 phosphate + 3 H(+) [RHEA:23704]
Step 1 of 4: GTP cyclohydrolase II (EC 3.5.4.25). Genes: ribA (C942_02823, L8J674)
  GTP + 4 H2O = 2,5-diamino-6-hydroxy-4-(5-phosphoribosylamino)-pyrimidine + formate + 2 phosphate + 3 H(+) [RHEA:23704]
  2,5-diamino-6-hydroxy-4-(5-phosphoribosylamino)-pyrimidine + H2O = 2,5,6-triamino-4-hydroxypyrimidine + D-ribose 5-phosphate [RHEA:23436]
  5-amino-6-(5-phospho-D-ribosylamino)uracil + H2O = 5,6-diaminouracil + D-ribose 5-phosphate [RHEA:55020]
Step 2 of 4: diaminohydroxyphosphoribosylaminopyrimidine deaminase (EC 3.5.4.26); 5-amino-6-(5-phosphoribosylamino)uracil reductase (EC 1.1.1.193). Genes: C942_01792 (L8J8M6)
  2,5-diamino-6-hydroxy-4-(5-phosphoribosylamino)-pyrimidine + H2O + H(+) = 5-amino-6-(5-phospho-D-ribosylamino)uracil + NH4(+) [RHEA:21868]
  5-amino-6-(5-phospho-D-ribitylamino)uracil + NADP(+) = 5-amino-6-(5-phospho-D-ribosylamino)uracil + NADPH + H(+) [RHEA:17845]

Sub-pathway: riboflavin from 2-hydroxy-3-oxobutyl phosphate and 5-amino-6-(D-ribitylamino)uracil
Step 1 of 2: 6,7-dimethyl-8-ribityllumazine synthase (EC 2.5.1.78). Genes: ribH (C942_01789, L8JCV5)
  (2S)-2-hydroxy-3-oxobutyl phosphate + 5-amino-6-(D-ribitylamino)uracil = 6,7-dimethyl-8-(1-D-ribityl)lumazine + phosphate + 2 H2O + H(+) [RHEA:26152]

Pathway: riboflavin biosynthesis (cofactor biosynthesis) in Photobacterium marinum.
